A KEGG organism pathway
Organism: Nocardioidaceae bacterium TYQ2 (Prokaryotes > Bacteria > Actinomycetota > unclassified Nocardioidaceae)
Genes are placed on KEGG's reference pathway by orthology. The organism may not use every step.

## Reaction sequence 1
(1) 5-Phospho-alpha-D-ribose 1-diphosphate + L-Glutamine => 5-Phosphoribosylamine. 5-Phosphoribosylamine + Diphosphate + L-Glutamate <=> L-Glutamine + 5-Phospho-alpha-D-ribose 1-diphosphate + H2O (R01072, EC 2.4.2.14). Catalysed by amidophosphoribosyltransferase: KLP28_04330.
(2) 5-Phosphoribosylamine => 5'-Phosphoribosylglycinamide. ATP + 5-Phosphoribosylamine + Glycine <=> ADP + Orthophosphate + 5'-Phosphoribosylglycinamide (R04144, EC 6.3.4.13). Catalysed by phosphoribosylamine---glycine ligase: purD (KLP28_05500).
(3) 5'-Phosphoribosylglycinamide => 5'-Phosphoribosyl-N-formylglycinamide. 10-Formyltetrahydrofolate + 5'-Phosphoribosylglycinamide <=> Tetrahydrofolate + 5'-Phosphoribosyl-N-formylglycinamide (R04325, EC 2.1.2.2). Catalysed by phosphoribosylglycinamide formyltransferase 1: KLP28_04685.
(4) 5'-Phosphoribosyl-N-formylglycinamide => 2-(Formamido)-N1-(5'-phosphoribosyl)acetamidine. ATP + 5'-Phosphoribosyl-N-formylglycinamide + L-Glutamine + H2O <=> ADP + Orthophosphate + 2-(Formamido)-N1-(5'-phosphoribosyl)acetamidine + L-Glutamate (R04463, EC 6.3.5.3). Catalysed by phosphoribosylformylglycinamidine synthase subunit PurS: purS (KLP28_04405); phosphoribosylformylglycinamidine synthase subunit PurQ / glutaminase: purQ (KLP28_04400); phosphoribosylformylglycinamidine synthase subunit PurL: purL (KLP28_04395).
(5) 2-(Formamido)-N1-(5'-phosphoribosyl)acetamidine => Aminoimidazole ribotide. ATP + 2-(Formamido)-N1-(5'-phosphoribosyl)acetamidine <=> ADP + Orthophosphate + Aminoimidazole ribotide (R04208, EC 6.3.3.1). Catalysed by phosphoribosylformylglycinamidine cyclo-ligase: purM (KLP28_04325).
(6) Aminoimidazole ribotide => 5-Carboxyamino-1-(5-phospho-D-ribosyl)imidazole. ATP + Aminoimidazole ribotide + HCO3- <=> ADP + Orthophosphate + 5-Carboxyamino-1-(5-phospho-D-ribosyl)imidazole (R07404, EC 6.3.4.18). Catalysed by 5-(carboxyamino)imidazole ribonucleotide synthase: KLP28_10295.
(7) 5-Carboxyamino-1-(5-phospho-D-ribosyl)imidazole <=> 1-(5-Phospho-D-ribosyl)-5-amino-4-imidazolecarboxylate (R07405, EC 5.4.99.18). Catalysed by 5-(carboxyamino)imidazole ribonucleotide mutase: purE (KLP28_10300).
(8) 1-(5-Phospho-D-ribosyl)-5-amino-4-imidazolecarboxylate <=> 1-(5'-Phosphoribosyl)-5-amino-4-(N-succinocarboxamide)-imidazole. ATP + 1-(5-Phospho-D-ribosyl)-5-amino-4-imidazolecarboxylate + L-Aspartate <=> ADP + Orthophosphate + 1-(5'-Phosphoribosyl)-5-amino-4-(N-succinocarboxamide)-imidazole (R04591, EC 6.3.2.6). Catalysed by phosphoribosylaminoimidazole-succinocarboxamide synthase: KLP28_05490.
(9) 1-(5'-Phosphoribosyl)-5-amino-4-(N-succinocarboxamide)-imidazole <=> 1-(5'-Phosphoribosyl)-5-amino-4-imidazolecarboxamide. 1-(5'-Phosphoribosyl)-5-amino-4-(N-succinocarboxamide)-imidazole <=> Fumarate + 1-(5'-Phosphoribosyl)-5-amino-4-imidazolecarboxamide (R04559, EC 4.3.2.2). Catalysed by adenylosuccinate lyase: KLP28_05495.
(10) 1-(5'-Phosphoribosyl)-5-amino-4-imidazolecarboxamide => 1-(5'-Phosphoribosyl)-5-formamido-4-imidazolecarboxamide. 10-Formyltetrahydrofolate + 1-(5'-Phosphoribosyl)-5-amino-4-imidazolecarboxamide <=> Tetrahydrofolate + 1-(5'-Phosphoribosyl)-5-formamido-4-imidazolecarboxamide (R04560, EC 2.1.2.3). Catalysed by phosphoribosylaminoimidazolecarboxamide formyltransferase / IMP cyclohydrolase: purH (KLP28_04680).
(11) 1-(5'-Phosphoribosyl)-5-formamido-4-imidazolecarboxamide <=> IMP. IMP + H2O <=> 1-(5'-Phosphoribosyl)-5-formamido-4-imidazolecarboxamide (R01127, EC 3.5.4.10). Catalysed by phosphoribosylaminoimidazolecarboxamide formyltransferase / IMP cyclohydrolase: purH.

## Reaction sequence 2
(1) IMP => Xanthosine 5'-phosphate. IMP + NAD+ + H2O <=> Xanthosine 5'-phosphate + NADH + H+ (R01130, EC 1.1.1.205). Catalysed by IMP dehydrogenase: KLP28_04835, guaB (KLP28_04855).
(2) Xanthosine 5'-phosphate => GMP. ATP + Xanthosine 5'-phosphate + Ammonia <=> AMP + Diphosphate + GMP (R01230, EC 6.3.5.2). Catalysed by GMP synthase (glutamine-hydrolysing): guaA (KLP28_04815). Alternatively: ATP + Xanthosine 5'-phosphate + L-Glutamine + H2O <=> AMP + Diphosphate + GMP + L-Glutamate (R01231, EC 6.3.5.2). Catalysed by GMP synthase (glutamine-hydrolysing): guaA.
(3) GMP <=> GDP. ATP + GMP <=> ADP + GDP (R00332, EC 2.7.4.8). Catalysed by guanylate kinase: gmk (KLP28_00075).
(4) GDP <=> GTP. ATP + GDP <=> ADP + GTP (R00330, EC 2.7.4.6). Catalysed by nucleoside-diphosphate kinase: ndk (KLP28_03850).

## Reaction sequence 3
(1) IMP => N6-(1,2-Dicarboxyethyl)-AMP. GTP + IMP + L-Aspartate <=> GDP + Orthophosphate + N6-(1,2-Dicarboxyethyl)-AMP (R01135, EC 6.3.4.4). Catalysed by adenylosuccinate synthase: KLP28_05505.
(2) N6-(1,2-Dicarboxyethyl)-AMP => AMP. N6-(1,2-Dicarboxyethyl)-AMP <=> Fumarate + AMP (R01083, EC 4.3.2.2). Catalysed by adenylosuccinate lyase: KLP28_05495.
(3) AMP <=> ADP. ATP + AMP <=> 2 ADP (R00127, EC 2.7.4.3). Catalysed by adenylate kinase: KLP28_09210.
(4) ADP <=> ATP. ATP + NDP <=> ADP + Nucleoside triphosphate (R00331, EC 2.7.4.6). Catalysed by nucleoside-diphosphate kinase: ndk.

## Reaction sequence 4
(1) ADP => dADP. dADP + Thioredoxin disulfide + H2O <=> Thioredoxin + ADP (R02017, EC 1.17.4.1). Catalysed by ribonucleoside-diphosphate reductase alpha chain: KLP28_00005, KLP28_15400; ribonucleoside-diphosphate reductase beta chain: KLP28_17250.
(2) dADP <=> dATP. ATP + dADP <=> ADP + dATP (R01137, EC 2.7.4.6). Catalysed by nucleoside-diphosphate kinase: ndk.
(3) New starting compound: GDP => dGDP. dGDP + Thioredoxin disulfide + H2O <=> GDP + Thioredoxin (R02019, EC 1.17.4.1). Catalysed by ribonucleoside-diphosphate reductase alpha chain: KLP28_00005, KLP28_15400; ribonucleoside-diphosphate reductase beta chain: KLP28_17250.
(4) dGDP <=> dGTP. ATP + dGDP <=> ADP + dGTP (R01857, EC 2.7.4.6). Catalysed by nucleoside-diphosphate kinase: ndk.
(5) New starting compound: CDP => dCDP. dCDP + Thioredoxin disulfide + H2O <=> Thioredoxin + CDP (R02024, EC 1.17.4.1). Catalysed by ribonucleoside-diphosphate reductase alpha chain: KLP28_00005, KLP28_15400; ribonucleoside-diphosphate reductase beta chain: KLP28_17250.
(6) dCDP => dCTP. ATP + dCDP <=> ADP + dCTP (R02326, EC 2.7.4.6). Catalysed by nucleoside-diphosphate kinase: ndk.
(7) New starting compound: UDP => dUDP. dUDP + Thioredoxin disulfide + H2O <=> Thioredoxin + UDP (R02018, EC 1.17.4.1). Catalysed by ribonucleoside-diphosphate reductase alpha chain: KLP28_00005, KLP28_15400; ribonucleoside-diphosphate reductase beta chain: KLP28_17250.
(8) dUDP => dUTP. ATP + dUDP <=> ADP + dUTP (R02331, EC 2.7.4.6). Catalysed by nucleoside-diphosphate kinase: ndk.

## Reaction sequence 5 (genes listed for only part of it)
(1) Xanthine => Urate. Reaction R02103 or R02107. No gene is listed for this step.
(2) Urate => 5-Hydroxyisourate. Urate + Oxygen + H2O <=> 5-Hydroxyisourate + Hydrogen peroxide (R02106, EC 1.7.3.3). Catalysed by urate oxidase: pucL (KLP28_12260).
(3) 5-Hydroxyisourate => 5-Hydroxy-2-oxo-4-ureido-2,5-dihydro-1H-imidazole-5-carboxylate. 5-Hydroxyisourate + H2O <=> 5-Hydroxy-2-oxo-4-ureido-2,5-dihydro-1H-imidazole-5-carboxylate (R06601, EC 3.5.2.17). Catalysed by 5-hydroxyisourate hydrolase: uraH (KLP28_12265).
(4) 5-Hydroxy-2-oxo-4-ureido-2,5-dihydro-1H-imidazole-5-carboxylate => (S)-Allantoin. 5-Hydroxy-2-oxo-4-ureido-2,5-dihydro-1H-imidazole-5-carboxylate <=> (S)-Allantoin + CO2 (R06604, EC 4.1.1.97). Catalysed by 2-oxo-4-hydroxy-4-carboxy-5-ureidoimidazoline decarboxylase: uraD (KLP28_12270).
(5) (S)-Allantoin <=> Allantoate. (S)-Allantoin + H2O <=> Allantoate (R02425, EC 3.5.2.5). Catalysed by allantoinase: allB (KLP28_12255).
(6) Allantoate <=> Urea. Reaction R02422. No gene is listed for this step.

## Reaction sequence 6 (genes listed for only part of it)
(1) AMP => IMP. Reaction R00181. No gene is listed for this step.
(2) IMP => Inosine. IMP + H2O <=> Inosine + Orthophosphate (R01126, EC 3.1.3.5). Catalysed by 5'-nucleotidase: KLP28_11315; 5'-nucleotidase / UDP-sugar diphosphatase: KLP28_13230.
(3) From the substrate of step 1: AMP => Adenosine. AMP + H2O <=> Adenosine + Orthophosphate (R00183, EC 3.1.3.5). Catalysed by 5'-nucleotidase: KLP28_11315; 5'-nucleotidase / UDP-sugar diphosphatase: KLP28_13230.
(4) Adenosine => Inosine. Adenosine + H2O <=> Inosine + Ammonia (R01560, EC 3.5.4.4). Catalysed by adenosine deaminase: KLP28_05410, KLP28_10190; purine-nucleoside/S-methyl-5'-thioadenosine phosphorylase / adenosine deaminase: pgeF (KLP28_02195).
(5) Inosine <=> Hypoxanthine. Inosine + Orthophosphate <=> Hypoxanthine + alpha-D-Ribose 1-phosphate (R01863, EC 2.4.2.1). Catalysed by purine-nucleoside phosphorylase: KLP28_10215; purine-nucleoside/S-methyl-5'-thioadenosine phosphorylase / adenosine deaminase: pgeF.
(6) Hypoxanthine => Xanthine. Reaction R01768 or R01769. No gene is listed for this step.
(7) Xanthine => Urate. Reaction R02103 or R02107. No gene is listed for this step.

## Reaction sequence 7 (genes listed for only part of it)
(1) GMP => Guanosine. GMP + H2O <=> Guanosine + Orthophosphate (R01227, EC 3.1.3.5). Catalysed by 5'-nucleotidase: KLP28_11315; 5'-nucleotidase / UDP-sugar diphosphatase: KLP28_13230.
(2) Guanosine <=> Guanine. Guanosine + Orthophosphate <=> Guanine + alpha-D-Ribose 1-phosphate (R02147, EC 2.4.2.1). Catalysed by purine-nucleoside phosphorylase: KLP28_10215; purine-nucleoside/S-methyl-5'-thioadenosine phosphorylase / adenosine deaminase: pgeF.
(3) Guanine => Xanthine. Reaction R01676. No gene is listed for this step.
(4) Xanthine => Urate. Reaction R02103 or R02107. No gene is listed for this step.

## Further reactions
* D-Ribose 5-phosphate => 5-Phospho-alpha-D-ribose 1-diphosphate. ATP + D-Ribose 5-phosphate <=> AMP + 5-Phospho-alpha-D-ribose 1-diphosphate (R01049, EC 2.7.6.1). Catalysed by ribose-phosphate pyrophosphokinase: KLP28_11530.
* 1-(5'-Phosphoribosyl)-5-amino-4-imidazolecarboxamide <=> 5-Amino-4-imidazolecarboxyamide. 1-(5'-Phosphoribosyl)-5-amino-4-imidazolecarboxamide + Diphosphate <=> 5-Amino-4-imidazolecarboxyamide + 5-Phospho-alpha-D-ribose 1-diphosphate (R04378, EC 2.4.2.7). Catalysed by adenine phosphoribosyltransferase: KLP28_00290.
* Hypoxanthine => IMP. IMP + Diphosphate <=> Hypoxanthine + 5-Phospho-alpha-D-ribose 1-diphosphate (R01132, EC 2.4.2.8). Catalysed by hypoxanthine phosphoribosyltransferase: hpt (KLP28_08960).
* Adenine <=> Deoxyadenosine. Deoxyadenosine + Orthophosphate <=> Adenine + 2-Deoxy-D-ribose 1-phosphate (R02557, EC 2.4.2.1). Catalysed by purine-nucleoside phosphorylase: KLP28_10215.
* dAMP <=> dADP. ATP + dAMP <=> ADP + dADP (R01547, EC 2.7.4.3). Catalysed by adenylate kinase: KLP28_09210.
* dAMP <=> Deoxyadenosine. dAMP + H2O <=> Deoxyadenosine + Orthophosphate (R02088, EC 3.1.3.5). Catalysed by 5'-nucleotidase: KLP28_11315; 5'-nucleotidase / UDP-sugar diphosphatase: KLP28_13230.
* Deoxyadenosine => Deoxyinosine. Deoxyadenosine + H2O <=> Deoxyinosine + Ammonia (R02556, EC 3.5.4.4). Catalysed by adenosine deaminase: KLP28_05410, KLP28_10190.
* Deoxyinosine <=> Hypoxanthine. Deoxyinosine + Orthophosphate <=> Hypoxanthine + 2-Deoxy-D-ribose 1-phosphate (R02748, EC 2.4.2.1). Catalysed by purine-nucleoside phosphorylase: KLP28_10215.
* AMP <=> Adenine. AMP + Diphosphate <=> Adenine + 5-Phospho-alpha-D-ribose 1-diphosphate (R00190, EC 2.4.2.7). Catalysed by adenine phosphoribosyltransferase: KLP28_00290.
* Adenosine <=> AMP. ATP + Adenosine <=> ADP + AMP (R00185, EC 2.7.1.20). Catalysed by adenosine kinase: KLP28_02625.
* Adenosine <=> Adenine. Adenosine + Orthophosphate <=> Adenine + alpha-D-Ribose 1-phosphate (R01561, EC 2.4.2.1). Catalysed by purine-nucleoside phosphorylase: KLP28_10215; purine-nucleoside/S-methyl-5'-thioadenosine phosphorylase / adenosine deaminase: pgeF.
* Xanthine => Xanthosine 5'-phosphate. Xanthosine 5'-phosphate + Diphosphate <=> Xanthine + 5-Phospho-alpha-D-ribose 1-diphosphate (R02142, EC 2.4.2.8). Catalysed by hypoxanthine phosphoribosyltransferase: hpt.
* Xanthosine 5'-phosphate => Xanthosine. Xanthosine 5'-phosphate + H2O <=> Xanthosine + Orthophosphate (R02719, EC 3.1.3.5). Catalysed by 5'-nucleotidase: KLP28_11315; 5'-nucleotidase / UDP-sugar diphosphatase: KLP28_13230.
* Xanthosine <=> Xanthine. Xanthosine + Orthophosphate <=> Xanthine + alpha-D-Ribose 1-phosphate (R02297, EC 2.4.2.1). Catalysed by purine-nucleoside phosphorylase: KLP28_10215.
* Allantoate => (S)-Ureidoglycine. Allantoate + H2O <=> (S)-Ureidoglycine + Ammonia + CO2 (R02423, EC 3.5.3.9). Catalysed by allantoate deiminase: KLP28_12245.
* (S)-Ureidoglycine => Glycine + Oxalureate. (S)-Ureidoglycine + Glyoxylate <=> Glycine + Oxalureate (R10908, EC 2.6.1.112). Catalysed by (S)-ureidoglycine---glyoxylate transaminase: KLP28_12250.
* ADP => P1,P4-Bis(5'-adenosyl)tetraphosphate. ADP + ATP <=> Orthophosphate + P1,P4-Bis(5'-adenosyl)tetraphosphate (R00126, EC 2.7.7.53). Catalysed by ATP adenylyltransferase: KLP28_00385.
* ATP => 3',5'-Cyclic AMP. ATP <=> 3',5'-Cyclic AMP + Diphosphate (R00089, EC 4.6.1.1). Catalysed by adenylate cyclase: KLP28_10285.
* GMP => IMP. IMP + Ammonia + NADP+ <=> GMP + NADPH + H+ (R01134, EC 1.7.1.7). Catalysed by GMP reductase: KLP28_15995.
* Guanine => GMP. GMP + Diphosphate <=> Guanine + 5-Phospho-alpha-D-ribose 1-diphosphate (R01229, EC 2.4.2.8). Catalysed by hypoxanthine phosphoribosyltransferase: hpt.
* dGTP => dGMP. dGTP + H2O <=> dGMP + Diphosphate (R01855, EC 3.6.1.-). Catalysed by XTP/dITP diphosphohydrolase: rdgB (KLP28_10175).
* dGMP <=> Deoxyguanosine. dGMP + H2O <=> Deoxyguanosine + Orthophosphate (R01968, EC 3.1.3.5). Catalysed by 5'-nucleotidase: KLP28_11315; 5'-nucleotidase / UDP-sugar diphosphatase: KLP28_13230.
* dGMP <=> dGDP. ATP + dGMP <=> ADP + dGDP (R02090, EC 2.7.4.8). Catalysed by guanylate kinase: gmk.
* N6-Succino-2-amino-2'-deoxyadenylate => dZMP. N6-Succino-2-amino-2'-deoxyadenylate <=> dZMP + Fumarate (R12851, EC 4.3.2.2). Catalysed by adenylosuccinate lyase: KLP28_05495.
* dZMP => dZDP. dZMP + ATP <=> dZDP + ADP (R12852, EC 2.7.4.8). Catalysed by guanylate kinase: gmk.
* dZDP => dZTP. dZDP + ATP <=> dZTP + ADP (R12853, EC 2.7.4.6). Catalysed by nucleoside-diphosphate kinase: ndk.
* Deoxyguanosine <=> Guanine. Deoxyguanosine + Orthophosphate <=> Guanine + 2-Deoxy-D-ribose 1-phosphate (R01969, EC 2.4.2.1). Catalysed by purine-nucleoside phosphorylase: KLP28_10215.
* dGTP => Deoxyguanosine. dGTP + H2O <=> Deoxyguanosine + Triphosphate (R01856, EC 3.1.5.1). Catalysed by dGTPase: KLP28_03385.
* GTP => Guanosine 3'-diphosphate 5'-triphosphate. ATP + GTP <=> AMP + Guanosine 3'-diphosphate 5'-triphosphate (R00429, EC 2.7.6.5). Catalysed by GTP diphosphokinase / guanosine-3',5'-bis(diphosphate) 3'-diphosphatase: KLP28_00285.
* Guanosine 3'-diphosphate 5'-triphosphate <=> Guanosine 3',5'-bis(diphosphate). Guanosine 3'-diphosphate 5'-triphosphate + H2O <=> Guanosine 3',5'-bis(diphosphate) + Orthophosphate (R03409, EC 3.6.1.11, 3.6.1.40). Catalysed by exopolyphosphatase / guanosine-5'-triphosphate,3'-diphosphate pyrophosphatase: KLP28_05140, KLP28_11615.
* Guanosine 3',5'-bis(diphosphate) <=> GDP. Guanosine 3',5'-bis(diphosphate) + H2O <=> GDP + Diphosphate (R00336, EC 3.1.7.2). Catalysed by GTP diphosphokinase / guanosine-3',5'-bis(diphosphate) 3'-diphosphatase: KLP28_00285.
* GTP => 3',5'-Cyclic GMP. GTP <=> 3',5'-Cyclic GMP + Diphosphate (R00434, EC 4.6.1.1). Catalysed by adenylate cyclase: KLP28_10285.
* IDP <=> ITP. ATP + IDP <=> ADP + ITP (R00722, EC 2.7.4.6). Catalysed by nucleoside-diphosphate kinase: ndk.
* ITP => IMP. ITP + H2O <=> IMP + Diphosphate (R00720, EC 3.6.1.66). Catalysed by XTP/dITP diphosphohydrolase: rdgB.
* ADP-ribose => D-Ribose 5-phosphate. ADP-ribose + H2O <=> AMP + D-Ribose 5-phosphate (R01054, EC 3.6.1.13, 3.6.1.-). Catalysed by ADP-ribose diphosphatase: KLP28_16145.
* alpha-D-Ribose 1-phosphate <=> D-Ribose 5-phosphate (R01057, EC 5.4.2.2). Catalysed by phosphoglucomutase: pgm (KLP28_15695).
* XTP => Xanthosine 5'-phosphate. XTP + H2O <=> Xanthosine 5'-phosphate + Diphosphate (R02720, EC 3.6.1.66). Catalysed by XTP/dITP diphosphohydrolase: rdgB.
* dIDP <=> dITP. ATP + dIDP <=> ADP + dITP (R03530, EC 2.7.4.6). Catalysed by nucleoside-diphosphate kinase: ndk.
* dITP => 2'-Deoxyinosine 5'-phosphate. dITP + H2O <=> 2'-Deoxyinosine 5'-phosphate + Diphosphate (R03531, EC 3.6.1.66). Catalysed by XTP/dITP diphosphohydrolase: rdgB.
* Sulfate => Adenylyl sulfate. ATP + Sulfate <=> Diphosphate + Adenylyl sulfate (R00529, EC 2.7.7.4). Catalysed by sulfate adenylyltransferase subunit 1: KLP28_09520; sulfate adenylyltransferase subunit 2: cysD (KLP28_09525).
* Adenylyl sulfate => P1,P4-Bis(5'-adenosyl)tetraphosphate. Adenylyl sulfate + ATP <=> Sulfate + P1,P4-Bis(5'-adenosyl)tetraphosphate (R01618, EC 2.7.7.53). Catalysed by ATP adenylyltransferase: KLP28_00385.

This pathway is Purine metabolism - Nocardioidaceae bacterium TYQ2.
KEGG pathway nbt00230
Class: Metabolism > Nucleotide metabolism

## Modules complete in this genome
* De novo purine biosynthesis, PRPP + glutamine => IMP (M00048)
* Adenine ribonucleotide biosynthesis, IMP => ADP,ATP (M00049)
* Guanine ribonucleotide biosynthesis, IMP => GDP,GTP (M00050)
* Deoxyribonucleotide biosynthesis, ADP/GDP/CDP/UDP => dATP/dGTP/dCTP/dUTP (M00053)
* PRPP biosynthesis, ribose-5P => PRPP (M00005)
